Acetyl-CoA biosynthesis in Secundilactobacillus kimchicus JCM 15530

Class: Metabolic intermediate biosynthesis. Proteins placed by automatic annotation (unreviewed entries).

Sub-pathway: acetyl-CoA from acetate
Step 1 of 2: acetate kinase (EC 2.7.2.1). Genes: ackA (FC96_GL000666, A0A0R1HL26), ackA (FC96_GL000521, A0A0R1HS04), ackA (FC96_GL002324, A0A0R1HVT5)
  acetate + ATP = acetyl phosphate + ADP [RHEA:11352]
